Bacterial chemotaxis - Novosphingobium capsulatum
KEGG pathway ncp02030
Organism: Novosphingobium capsulatum (Prokaryotes > Bacteria > Alphaproteobacteria > Novosphingobium)
Derived from the reference map by orthology, which does not show that the pathway is active here.
Only part of this genome's gene assignments is listed here.
Class: Cellular Processes > Cell motility

Interactions and regulation (reference wiring, genes placed by orthology):
- U0041_18750 [cheA] activates cheB by phosphorylation.
- cheB activates and inhibits U0041_08500 [mcp] by demethylation.
- U0041_08500 [mcp] activates U0041_18750 [cheA].
- U0041_18755 [cheR] activates and inhibits U0041_08500 [mcp] by methylation.

Genes:
- U0041_18755: protein-glutamate O-methyltransferase CheR [K00575; EC 2.1.1.80]
- fliG (U0041_18665): flagellar motor switch protein FliG [K02410]
- fliN (U0041_18700): flagellar motor switch protein FliN [K02417]
- U0041_08500: globin-coupled sensor protein [K03406]
- U0041_18750: chemotaxis protein CheA [K03407; EC 2.7.13.3]
- cheB (U0041_18760): chemotaxis-specific protein-glutamate methyltransferase CheB [K03412; EC 3.1.1.61, 3.5.1.44]
